Organism: Paraburkholderia phytofirmans PsJN. Proteins placed by automatic annotation (unreviewed entries).

Sub-pathway: FAD from FMN
Step 1 of 1: FAD synthase (EC 2.7.7.2); riboflavin kinase (EC 2.7.1.26). Genes: Bphyt_3158 (B2T6I6)
  FMN + ATP + H(+) = FAD + diphosphate [RHEA:17237]
  riboflavin + ATP = FMN + ADP + H(+) [RHEA:14357]

Pathway: FAD biosynthesis (cofactor biosynthesis) in Paraburkholderia phytofirmans PsJN.
